L-phenylalanine biosynthesis in Syntrophotalea acetylenica

Class: Amino-acid biosynthesis. Proteins placed by automatic annotation (unreviewed entries).

Sub-pathway: phenylpyruvate from prephenate
Step 1 of 1: prephenate dehydratase (EC 4.2.1.51); chorismate mutase (EC 5.4.99.5). Genes: A7E75_14155 (A0A1L3GJF0)
  prephenate + H(+) = 3-phenylpyruvate + CO2 + H2O [RHEA:21648]
  chorismate = prephenate [RHEA:13897]
